L-phenylalanine biosynthesis in Pontixanthobacter rizhaonensis

Class: Amino-acid biosynthesis. Proteins placed by automatic annotation (unreviewed entries).

Sub-pathway: phenylpyruvate from prephenate
Step 1 of 1: prephenate dehydratase (EC 4.2.1.51). Genes: HKD42_09300 (A0A848QNJ6)
  prephenate + H(+) = 3-phenylpyruvate + CO2 + H2O [RHEA:21648]
